# Biotin metabolism - Nocardioides euryhalodurans
KEGG pathway noy00780
Organism: Nocardioides euryhalodurans (Prokaryotes > Bacteria > Actinomycetota > Nocardioides)
The steps and any description are KEGG's general ones. This genome's genes are matched to them by orthology.
Class: Metabolism > Metabolism of cofactors and vitamins

[Reactions]
- Malonyl-[acp] methyl ester => 3-Ketoglutaryl-[acp] methyl ester. Malonyl-[acp] methyl ester + Malonyl-[acyl-carrier protein] <=> 3-Ketoglutaryl-[acp] methyl ester + CO2 + Acyl-carrier protein (R10115, EC 2.3.1.179). Catalysed by 3-oxoacyl-[acyl-carrier-protein] synthase II: fabF (EXE57_04350).
- 3-Ketoglutaryl-[acp] methyl ester => 3-Hydroxyglutaryl-[acp] methyl ester. 3-Ketoglutaryl-[acp] methyl ester + NADPH + H+ <=> 3-Hydroxyglutaryl-[acp] methyl ester + NADP+ (R10116, EC 1.1.1.100). Catalysed by 3-oxoacyl-[acyl-carrier protein] reductase: EXE57_01030, EXE57_01440, EXE57_01470, EXE57_01545, EXE57_17140.
- Glutaryl-[acp] methyl ester => 3-Ketopimeloyl-[acp] methyl ester. Glutaryl-[acp] methyl ester + Malonyl-[acyl-carrier protein] <=> 3-Ketopimeloyl-[acp] methyl ester + CO2 + Acyl-carrier protein (R10119, EC 2.3.1.179). Catalysed by 3-oxoacyl-[acyl-carrier-protein] synthase II: fabF.
- 3-Ketopimeloyl-[acp] methyl ester => 3-Hydroxypimeloyl-[acp] methyl ester. 3-Ketopimeloyl-[acp] methyl ester + NADPH + H+ <=> 3-Hydroxypimeloyl-[acp] methyl ester + NADP+ (R10120, EC 1.1.1.100). Catalysed by 3-oxoacyl-[acyl-carrier protein] reductase: EXE57_01030, EXE57_01440, EXE57_01470, EXE57_01545, EXE57_17140.
- Biotin => Biotinyl-5'-AMP. ATP + Biotin <=> Diphosphate + Biotinyl-5'-AMP (R01074, EC 6.3.4.15). Catalysed by BirA family transcriptional regulator, biotin operon repressor / biotin---[acetyl-CoA-carboxylase] ligase: EXE57_06745.
- Biotinyl-5'-AMP => Holo-[carboxylase]. Biotinyl-5'-AMP + Apo-[carboxylase] <=> AMP + Holo-[carboxylase] (R05145, EC 6.3.4.15). Catalysed by BirA family transcriptional regulator, biotin operon repressor / biotin---[acetyl-CoA-carboxylase] ligase: EXE57_06745.
